Riboflavin biosynthesis in Fusarium acutatum

Class: Cofactor biosynthesis. Proteins placed by automatic annotation (unreviewed entries).

Sub-pathway: 2-hydroxy-3-oxobutyl phosphate from D-ribulose 5-phosphate
Step 1 of 1: 3,4-dihydroxy-2-butanone-4-phosphate synthase (EC 4.1.99.12). Genes: FACUT_10937 (A0A8H4JH38)
  D-ribulose 5-phosphate = (2S)-2-hydroxy-3-oxobutyl phosphate + formate + H(+) [RHEA:18457]

Sub-pathway: riboflavin from 2-hydroxy-3-oxobutyl phosphate and 5-amino-6-(D-ribitylamino)uracil
Step 1 of 2: 6,7-dimethyl-8-ribityllumazine synthase (EC 2.5.1.78). Genes: FACUT_6569 (A0A8H4JNV1)
  (2S)-2-hydroxy-3-oxobutyl phosphate + 5-amino-6-(D-ribitylamino)uracil = 6,7-dimethyl-8-(1-D-ribityl)lumazine + phosphate + 2 H2O + H(+) [RHEA:26152]
